Glycogen biosynthesis in Ustilago hordei

Class: Glycan biosynthesis. Proteins placed by automatic annotation (unreviewed entries).

Member: glycogen(starch) synthase (EC 2.4.1.11). Genes: UHOR_01531 (I2G6G6)
  [(1->4)-alpha-D-glucosyl](n) + UDP-alpha-D-glucose = [(1->4)-alpha-D-glucosyl](n+1) + UDP + H(+) [RHEA:18549]
Other members. Genes: UHOR_06976 (I2FVX1)
